# Acarbose and validamycin biosynthesis - Pseudocitrobacter corydidari
KEGG pathway psgc00525
Organism: Pseudocitrobacter corydidari (Prokaryotes > Bacteria > Enterobacteria > Pseudocitrobacter)
Genes are placed on KEGG's reference pathway by orthology. The organism may not use every step.
Class: Metabolism > Biosynthesis of other secondary metabolites

## Reactions
* D-Glucose 1-phosphate => dTDP-glucose. dTTP + D-Glucose 1-phosphate <=> Diphosphate + dTDP-glucose (R02328, EC 2.7.7.24). Catalysed by glucose-1-phosphate thymidylyltransferase: rffH (G163CM_34220).
* dTDP-glucose => dTDP-4-oxo-6-deoxy-D-glucose. dTDP-glucose <=> dTDP-4-oxo-6-deoxy-D-glucose + H2O (R06513, EC 4.2.1.46). Catalysed by dTDP-glucose 4,6-dehydratase: rffG (G163CM_34230).

## Compounds on the reference map, across all species
D-Glucose 1-phosphate; dTDP-glucose; dTDP-4-amino-4,6-dideoxy-D-glucose; Acarbose; dTDP-4-oxo-6-deoxy-D-glucose; Validamycin A; 2-epi-5-epi-Valiolone; 2-epi-5-epi-Valiolone 7-phosphate; 5-epi-Valiolone 7-phosphate; 5-epi-Valiolone; 2-Keto-5-epi-valiolone; Valienone; Valienone 7-phosphate; Salbostatin; Cetoniacytone A; Validoxylamine A; alpha-D-Sedoheptulopyranose 7-phosphate; Acarbose 7IV-phosphate; 5-epi-Valiolol 7-phosphate; 1-epi-Valienol 7-phosphate; 1,7-Diphospho-1-epi-valienol; NDP-1-epi-valienol 7-phosphate; dTDP-acarviose-7-phosphate; 1-epi-Valienol 1-phosphate; NDP-1-epi-valienol; Salbostatin 6'-phosphate; Validamine 7-phosphate; Validone 7-phosphate; Validoxylamine A 7'-phosphate; 2-Amino-5-epi-valiolone; 2-Aminovalienone; Cetoniacytone B; Validamycin B; Valienol 1-phosphate; GDP-valienol; Valienol 7-phosphate

## Related pathways
* Pentose phosphate pathway; Amino sugar and nucleotide sugar metabolism
